Beta-alanine metabolism in Escherichia coli FDAARGOS 170
Subsystem of AGORA2 Escherichia coli FDAARGOS 170, a genome-scale metabolic model of Escherichia coli FDAARGOS 170, version 2.01. It holds 4 reactions and 4 genes.

1. Aminobutyraldehyde Dehydrogenase (ABUTD), EC 1.2.1.-, 1.2.1.19, 1.2.1.3
   4-Aminobutanal + Water + Nicotinamide adenine dinucleotide => 4-Aminobutanoate + 2 proton + Nicotinamide adenine dinucleotide - reduced  (cytosol)
   Genes: (Escherichia_coli_FDAARGOS_170__.RAST.CDS.3266 or Escherichia_coli_FDAARGOS_170__.RAST.CDS.3276) or Escherichia_coli_FDAARGOS_170__.RAST.CDS.3016

2. 4-Aminobutyraldehyde:nad[c]+ oxidoreductase (ABUTR), EC 1.2.1.3
   4-Aminobutanal + Water + Nicotinamide adenine dinucleotide phosphate <=> 4-Aminobutanoate + 2 proton + Nicotinamide adenine dinucleotide phosphate - reduced  (cytosol)
   Genes: Escherichia_coli_FDAARGOS_170__.RAST.CDS.3266 or Escherichia_coli_FDAARGOS_170__.RAST.CDS.3276

3. Aspartate 1-Decarboxylase (ASP1DC), EC 4.1.1.11, 4.1.1.15
   L-aspartate + proton => beta-alanine + Carbon dioxide  (cytosol)
   Genes: Escherichia_coli_FDAARGOS_170__.RAST.CDS.4480

4. Beta-Aminopropion Aldehyde:NAD+ Oxidoreductase (BAMPPALDOX)
   beta-Aminopropion aldehyde + Water + Nicotinamide adenine dinucleotide => beta-alanine + 2 proton + Nicotinamide adenine dinucleotide - reduced  (cytosol)
   Genes: Escherichia_coli_FDAARGOS_170__.RAST.CDS.3276 or Escherichia_coli_FDAARGOS_170__.RAST.CDS.3266